Organism: Prasinoderma coloniale
Source: MapMan bin assignment (PLAZA 5.0)

Protein phosphatase (1):
PRCOL_00005413

MapMan bin: Phytohormone action > brassinosteroid > perception and signal transduction
Identifier: 11.3.2
Parent bin: Phytohormone action > brassinosteroid
Child terms with annotated genes: Phytohormone action > brassinosteroid > perception and signal transduction > protein phosphatase (BSU/BSL) (1)
